# Sulfur relay system - Rhodanobacter glycinis
KEGG pathway rgl04122
Organism: Rhodanobacter glycinis (Prokaryotes > Bacteria > other Gammaproteobacteria > Rhodanobacter)
The steps and any description are KEGG's general ones. This genome's genes are matched to them by orthology.
Only part of this genome's gene assignments is listed here.
Class: Genetic Information Processing > Folding, sorting and degradation

Ubiquitin and ubiquitin-like proteins (Ubls) are signalling messengers that control many cellular functions, such as cell proliferation, apoptosis, and DNA repair. It is suggested that Ub-protein modification evolved from prokaryotic sulfurtransfer systems. Molybdenum cofactor (Moco) and thiamin are sulfur-containing cofactors whose biosynthesis includes a key sulfur transfer step that uses unique sulfur carrier proteins, MoaD and ThiS. Ubiquitin, MoaD, and ThiS are all structurally related proteins whose C-termini are activated through adenylation by homologous E1-like enzymes. s2T biosynthesis may share similar chemistry with Moco and thiamin synthesis. In Saccharomyces cerevisiae, Urm1 and Uba4 function as part of a ubl protein conjugation system, though they have sequence homology to bacterial sulfur-transfer enzymes and the ability to function in sulfur transfer.

## Genes
- mnmA (CS053_11210): tRNA-uridine 2-sulfurtransferase [K00566; EC 2.8.1.13]
- thiS (CS053_14730): sulfur carrier protein [K03154]
- CS053_10195: molybdenum cofactor biosynthesis protein MoaE [K03635; EC 2.8.1.12]
- CS053_10210: bifunctional molybdenum cofactor biosynthesis protein MoaC/MoaB [K03637; EC 4.6.1.17]
- moaA (CS053_10215): GTP 3',8-cyclase MoaA [K03639; EC 4.1.99.22]
- moeB (CS053_09820): sulfur-carrier protein adenylyltransferase/sulfurtransferase [K21147; EC 2.7.7.80, 2.7.7.-, 2.8.1.11, 2.8.1.-]
